One subsystem of AGORA2 Lactobacillus pontis DSM 8475, a genome-scale metabolic model of Lactobacillus pontis DSM 8475, version 2.01: 5 reactions and 5 genes.
Reactions are grouped by the subsystem they have in other AGORA2 strains.

- CoA + H+ + Hydroxymethylglutaryl-CoA <=> Acetoacetyl-CoA + Acetyl-CoA + H2O in the cytoplasm. Hydroxymethylglutaryl CoA synthase (EC 2.3.3.10), encoded by FD34_RS07385. MetaNetX MNXR100660.
- ATP + (R)-mevalonate => (R)-5-phosphonatomevalonate(3-) + ADP + H+ in the cytoplasm. Mevalonate Kinase (ATP) Cytosol, encoded by FD34_RS05715. MetaNetX MNXR3507.
- (R)-5-phosphonatomevalonate(3-) + ATP => (R)-5-Diphosphomevalonate + ADP in the cytoplasm. Phosphomevalonate Kinase, Cytosol, encoded by FD34_RS05705. MetaNetX MNXR69766.
- (R)-5-Diphosphomevalonate + ATP => ADP + CO2 + Isopentenyl diphosphate + phosphate in the cytoplasm. Diphosphomevalonate Decarboxylase, Cytosol, encoded by FD34_RS05710. MetaNetX MNXR68753.
- Isopentenyl diphosphate <=> Dimethylallyl diphosphate in the cytoplasm. Isopentenyl-Diphosphate D-Isomerase (EC 5.3.3.2), encoded by FD34_RS05700. Rhea 23287; KEGG R01123; MetaNetX MNXR100796.

Subsystem: Squalene and cholesterol synthesis